# Methane metabolism - Thauera aromatica
KEGG pathway tak00680
Organism: Thauera aromatica (Prokaryotes > Bacteria > Betaproteobacteria > Thauera)
Derived from the reference map by orthology, which does not show that the pathway is active here.
Only part of this genome's gene assignments is listed here.
Class: Metabolism > Energy metabolism

Methane is metabolized principally by methanotrophs and methanogens in the global carbon cycle. Methanotrophs consume methane as the only source of carbon, while methanogens produce methane as a metabolic byproduct. Methylotrophs, which are microorganisms that can obtain energy for growth by oxidizing one-carbon compounds, such as methanol and methane, are situated between methanotrophs and methanogens. Methanogens can obtain energy for growth by converting a limited number of substrates to methane under anaerobic conditions. Three types of methanogenic pathways are known: CO2 to methane, methanol to methane, and acetate to methane. Methanogens use 2-mercaptoethanesulfonate (CoM; coenzyme M) as the terminal methyl carrier in methanogenesis and have four enzymes for CoM biosynthesis. Coenzyme B-Coenzyme M heterodisulfide reductase (Hdr), requiring for the final reaction steps of methanogenic pathway, is divided into two types: cytoplasmic HdrABC in most methanogens and membrane-bound HdrED in Methanosarcina species. In methanotrophs and methyltrophs methane is oxidized to form formaldehyde, which is at the diverging point for further oxidation to CO2 for energy source and assimilation for biosynthesis. There are three pathways that convert formaldehyde to C2 or C3 compounds: serine pathway, ribulose monophosphate pathway, and xylulose monophosphate pathway. The first two pathways are found in prokaryotes and the third is found in yeast. As a special case of methylotrophs, various amines can be used as carbon sources in trimethylamine metabolism.

F420 biosynthesis, archaea (module M00378, partly present):
1) 5-Amino-6-(1-D-ribitylamino)uracil => 5-Amino-5-(4-hydroxybenzyl)-6-(D-ribitylimino)-5,6-dihydrouracil. Reaction R12161.
2) 5-Amino-5-(4-hydroxybenzyl)-6-(D-ribitylimino)-5,6-dihydrouracil => 7,8-Didemethyl-8-hydroxy-5-deazariboflavin. Reaction R12162.
3) New starting compound: (2S)-2-Phospholactate => (2S)-Lactyl-2-diphospho-5'-guanosine. Reaction R09397.
4) (2S)-Lactyl-2-diphospho-5'-guanosine + 7,8-Didemethyl-8-hydroxy-5-deazariboflavin => Coenzyme F420-0. 7,8-Didemethyl-8-hydroxy-5-deazariboflavin + (2S)-Lactyl-2-diphospho-5'-guanosine <=> Coenzyme F420-0 + GMP (R09398, EC 2.7.8.28). Catalysed by LPPG:FO 2-phospho-L-lactate transferase: Tharo_0192.
5) Coenzyme F420-0 => Coenzyme F420-1. Coenzyme F420-0 + GTP + L-Glutamate <=> Coenzyme F420-1 + GDP + Orthophosphate (R09399, EC 6.3.2.31). Catalysed by coenzyme F420-0:L-glutamate ligase / coenzyme F420-1:gamma-L-glutamate ligase: Tharo_0191.
6) Coenzyme F420-1 => Coenzyme F420. Coenzyme F420-1 + GTP + L-Glutamate <=> Coenzyme F420 + GDP + Orthophosphate (R09400, EC 6.3.2.34). Catalysed by coenzyme F420-0:L-glutamate ligase / coenzyme F420-1:gamma-L-glutamate ligase: Tharo_0191.

Serine biosynthesis, glycerate-3P => serine (module M00020, partly present):
1) 3-Phospho-D-glycerate => 3-Phosphonooxypyruvate. Reaction R01513.
2) 3-Phosphonooxypyruvate => O-Phospho-L-serine. O-Phospho-L-serine + 2-Oxoglutarate <=> 3-Phosphonooxypyruvate + L-Glutamate (R04173, EC 2.6.1.52). Catalysed by phosphoserine aminotransferase: Tharo_1206, Tharo_1426.
3) O-Phospho-L-serine => L-Serine. O-Phospho-L-serine + H2O <=> L-Serine + Orthophosphate (R00582, EC 3.1.3.3). Catalysed by phosphoserine phosphatase: Tharo_1799.

Further reactions:
  Glycine => L-Serine. 5,10-Methylenetetrahydrofolate + Glycine + H2O <=> Tetrahydrofolate + L-Serine (R00945, EC 2.1.2.1). Catalysed by glycine hydroxymethyltransferase: Tharo_0290, Tharo_2382.
  Phosphoenolpyruvate => Oxaloacetate. Orthophosphate + Oxaloacetate <=> H2O + Phosphoenolpyruvate + CO2 (R00345, EC 4.1.1.31). Catalysed by phosphoenolpyruvate carboxylase: Tharo_1557.
  Oxaloacetate => (S)-Malate. (S)-Malate + NAD+ <=> Oxaloacetate + NADH + H+ (R00342, EC 1.1.1.37). Catalysed by malate dehydrogenase: Tharo_1477.
  Acetate <=> Acetyl-CoA. ATP + Acetate + CoA <=> AMP + Diphosphate + Acetyl-CoA (R00235, EC 6.2.1.1). Catalysed by acetyl-CoA synthetase: Tharo_1710.
  (2R)-3-Sulfolactate => 3-Sulfopyruvate. (2R)-3-Sulfolactate + NAD+ <=> 3-Sulfopyruvate + NADH + H+ (R07136, EC 1.1.1.37). Catalysed by malate dehydrogenase: Tharo_1477.
  D-Fructose 1,6-bisphosphate => D-Fructose 6-phosphate. D-Fructose 1,6-bisphosphate + H2O <=> D-Fructose 6-phosphate + Orthophosphate (R00762, EC 3.1.3.11). Catalysed by fructose-1,6-bisphosphatase I: Tharo_1036.
  L-Serine => 5,10-Methylenetetrahydromethanopterin. L-Serine + 5,6,7,8-Tetrahydromethanopterin <=> 5,10-Methylenetetrahydromethanopterin + Glycine + H2O (R09099, EC 2.1.2.1). Catalysed by glycine hydroxymethyltransferase: Tharo_0290, Tharo_2382.
  2-Phospho-D-glycerate <=> 3-Phospho-D-glycerate (R01518, EC 5.4.2.11, 5.4.2.12). Catalysed by 2,3-bisphosphoglycerate-independent phosphoglycerate mutase: Tharo_0021; 2,3-bisphosphoglycerate-dependent phosphoglycerate mutase: Tharo_2378.
  Enolpyruvoyl-2-diphospho-5'-guanosine + 7,8-Didemethyl-8-hydroxy-5-deazariboflavin => Dehydro coenzyme F420-0. Enolpyruvoyl-2-diphospho-5'-guanosine + 7,8-Didemethyl-8-hydroxy-5-deazariboflavin <=> GMP + Dehydro coenzyme F420-0 (R12648, EC 2.7.8.28). Catalysed by LPPG:FO 2-phospho-L-lactate transferase: Tharo_0192.
  Formate => CO2. Formate + NAD+ <=> H+ + CO2 + NADH (R00519, EC 1.17.1.9). Catalysed by formate dehydrogenase major subunit: Tharo_0467, Tharo_1148; formate dehydrogenase iron-sulfur subunit: Tharo_0468; formate dehydrogenase subunit gamma: Tharo_0470; formate dehydrogenase beta subunit: Tharo_1147.
